1,4-dihydroxy-2-naphthoate biosynthesis in Vibrio ouci

Class: Quinol/quinone metabolism. Proteins placed by automatic annotation (unreviewed entries).

Sub-pathway: 1,4-dihydroxy-2-naphthoate from chorismate
Step 1 of 7: isochorismate synthase (EC 5.4.4.2). Genes: menF (ELS82_01345, A0A4Y8WL47)
  chorismate = isochorismate [RHEA:18985]
Step 2 of 7: 2-succinyl-5-enolpyruvyl-6-hydroxy-3-cyclohexene-1-carboxylic-acid synthase (EC 2.2.1.9). Genes: menD (ELS82_01340, A0A4Y8WMZ3)
  isochorismate + 2-oxoglutarate + H(+) = 5-enolpyruvoyl-6-hydroxy-2-succinyl-cyclohex-3-ene-1-carboxylate + CO2 [RHEA:25593]
Step 3 of 7: 2-succinyl-6-hydroxy-2,4-cyclohexadiene-1-carboxylate synthase (EC 4.2.99.20). Genes: menH (ELS82_01335, A0A4Y8WKZ1)
  5-enolpyruvoyl-6-hydroxy-2-succinyl-cyclohex-3-ene-1-carboxylate = (1R,6R)-6-hydroxy-2-succinyl-cyclohexa-2,4-diene-1-carboxylate + pyruvate [RHEA:25597]
Step 4 of 7: o-succinylbenzoate synthase (EC 4.2.1.113). Genes: menC (ELS82_01325, A0A4Y8WMX4)
  (1R,6R)-6-hydroxy-2-succinyl-cyclohexa-2,4-diene-1-carboxylate = 2-succinylbenzoate + H2O [RHEA:10196]
Step 6 of 7: 1,4-dihydroxy-2-naphthoyl-CoA synthase (EC 4.1.3.36). Genes: menB (ELS82_01330, A0A4Y8WLN9)
  2-succinylbenzoyl-CoA + H(+) = 1,4-dihydroxy-2-naphthoyl-CoA + H2O [RHEA:26562]
